A KEGG organism pathway
Organism: Thermovibrio ammonificans (Prokaryotes > Bacteria > Aquificota > Thermovibrio)
Projected from a reference pathway through KEGG orthologs, so not all of it need apply to this organism.

[Genes]
- Theam_0586: enolase [K01689; EC 4.2.1.11]
- Theam_0246: polyribonucleotide nucleotidyltransferase [K00962; EC 2.7.7.8]
- Theam_0582: ribonuclease R [K12573; EC 3.1.13.1]
- Theam_1505: DEAD/DEAH box helicase domain protein [K05592; EC 5.6.2.7]
- Theam_0439: transcription termination factor Rho [K03628]
- Theam_1207: metal dependent phosphohydrolase [K18682; EC 3.1.-.-]
- Theam_1221: chaperonin GroEL [K04077; EC 5.6.1.7]
- Theam_0223: Like-Sm ribonucleoprotein core [K03666]
- Theam_0500: RNA chaperone Hfq [K03666]
- Theam_1319: Polyphosphate kinase [K00937; EC 2.7.4.1]
- Theam_0360: polynucleotide adenylyltransferase/metal dependent phosphohydrolase [K00970; EC 2.7.7.19]

This pathway is RNA degradation - Thermovibrio ammonificans.
KEGG pathway tam03018
Class: Genetic Information Processing > Folding, sorting and degradation
